Organism: Penicillium coprophilum. Proteins placed by automatic annotation (unreviewed entries).

Sub-pathway: (S)-dihydroorotate from bicarbonate
Step 2 of 3: aspartate carbamoyltransferase (EC 2.1.3.2); carbamoyl-phosphate synthase (glutamine-hydrolyzing) (EC 6.3.5.5); carbamoyl-phosphate synthase (ammonia) (EC 6.3.4.16); glutaminase (EC 3.5.1.2). Genes: PENCOP_c002G06541 (A0A1V6V300)
  carbamoyl phosphate + L-aspartate = N-carbamoyl-L-aspartate + phosphate + H(+) [RHEA:20013]
  hydrogencarbonate + L-glutamine + 2 ATP + H2O = carbamoyl phosphate + L-glutamate + 2 ADP + phosphate + 2 H(+) [RHEA:18633]
  hydrogencarbonate + NH4(+) + 2 ATP = carbamoyl phosphate + 2 ADP + phosphate + 2 H(+) [RHEA:18029]
  L-glutamine + H2O = L-glutamate + NH4(+) [RHEA:15889]

Sub-pathway: orotate from (S)-dihydroorotate (quinone route)
Step 1 of 1: dihydroorotate dehydrogenase (quinone) (EC 1.3.5.2). Genes: PENCOP_c004G05611 (A0A1V6UVG9)
  (S)-dihydroorotate + a quinone = orotate + a quinol [RHEA:30187]

Sub-pathway: UMP from orotate
Step 1 of 2: orotate phosphoribosyltransferase (EC 2.4.2.10). Genes: PENCOP_c008G05562 (A0A1V6UK26)
  orotidine 5'-phosphate + diphosphate = orotate + 5-phospho-alpha-D-ribose 1-diphosphate [RHEA:10380]
Step 2 of 2: orotidine-5'-phosphate decarboxylase (EC 4.1.1.23). Genes: PENCOP_c004G03505 (A0A1V6UU78)
  orotidine 5'-phosphate + H(+) = UMP + CO2 [RHEA:11596]

Not placed at a step:
Other members. Genes: PENCOP_c005G02007 (A0A1V6UT04)

Pathway: UMP biosynthesis via de novo pathway (pyrimidine metabolism) in Penicillium coprophilum.
